Glycerophospholipid metabolism in Actinomadura bangladeshensis

Class: Membrane lipid metabolism. Proteins placed by automatic annotation (unreviewed entries).

Member: glycerol-3-phosphate dehydrogenase [NAD(P)(+)] (EC 1.1.1.94); glycerol-3-phosphate dehydrogenase (NAD(+)) (EC 1.1.1.8). Genes: gpsA (E1284_03485, A0A4R4PBM0)
  sn-glycerol 3-phosphate + NAD(+) = dihydroxyacetone phosphate + NADH + H(+) [RHEA:11092]
  sn-glycerol 3-phosphate + NADP(+) = dihydroxyacetone phosphate + NADPH + H(+) [RHEA:11096]
